Propanoate metabolism - Lutibacter profundi
KEGG pathway lut00640
Organism: Lutibacter profundi (Prokaryotes > Bacteria > Bacteroidota > Lutibacter)
The steps and any description are KEGG's general ones. This genome's genes are matched to them by orthology.
Class: Metabolism > Carbohydrate metabolism

## Propanoyl-CoA metabolism, propanoyl-CoA => succinyl-CoA (module M00741, partly present)
1. Propanoyl-CoA => (S)-Methylmalonyl-CoA. ATP + Propanoyl-CoA + HCO3- <=> ADP + Orthophosphate + (S)-Methylmalonyl-CoA (R01859, EC 6.4.1.3). Catalysed by propionyl-CoA carboxylase beta subunit: Lupro_11755.
2. (S)-Methylmalonyl-CoA <=> (R)-Methylmalonyl-CoA. (R)-Methylmalonyl-CoA <=> (S)-Methylmalonyl-CoA (R02765, EC 5.1.99.1). Catalysed by methylmalonyl-CoA/ethylmalonyl-CoA epimerase: Lupro_10020.
3. (R)-Methylmalonyl-CoA <=> Succinyl-CoA (R00833, EC 5.4.99.2). Catalysed by methylmalonyl-CoA mutase: Lupro_05470, Lupro_05475.

## Further reactions
- (Z)-But-2-ene-1,2,3-tricarboxylate <=> (2S,3R)-3-Hydroxybutane-1,2,3-tricarboxylate. (2S,3R)-3-Hydroxybutane-1,2,3-tricarboxylate <=> (Z)-But-2-ene-1,2,3-tricarboxylate + H2O (R04425, EC 4.2.1.99). Catalysed by aconitate hydratase A / 2-methylisocitrate dehydratase: Lupro_01520.
- Propanoyl-CoA <=> Propionyladenylate. Propionyladenylate + CoA <=> AMP + Propanoyl-CoA (R00926, EC 6.2.1.1). Catalysed by acetyl-CoA synthetase: Lupro_04265.
- Propionyladenylate <=> Propanoate. ATP + Propanoate <=> Diphosphate + Propionyladenylate (R01354, EC 6.2.1.1). Catalysed by acetyl-CoA synthetase: Lupro_04265.
- Propanoate <=> Propanoyl-CoA. ATP + Propanoate + CoA <=> ADP + Orthophosphate + Propanoyl-CoA (R00920, EC 6.2.1.13). Catalysed by acetate---CoA ligase (ADP-forming): Lupro_12430.
- Propanoyl phosphate <=> Propanoyl-CoA. Propanoyl-CoA + Orthophosphate <=> Propanoyl phosphate + CoA (R00921, EC 2.3.1.8). Catalysed by phosphate acetyltransferase: Lupro_01125.
- Thiamin diphosphate + 2-Oxobutanoate => 2-(alpha-Hydroxypropyl)thiamine diphosphate. 2-Oxobutanoate + Thiamin diphosphate <=> 2-(alpha-Hydroxypropyl)thiamine diphosphate + CO2 (R10996, EC 1.2.4.4). Catalysed by 2-oxoisovalerate dehydrogenase E1 component: Lupro_01965.
- 2-(alpha-Hydroxypropyl)thiamine diphosphate + Enzyme N6-(lipoyl)lysine <=> Enzyme N6-(S-propyldihydrolipoyl)lysine + Thiamin diphosphate (R10997, EC 1.2.4.4). Catalysed by 2-oxoisovalerate dehydrogenase E1 component: Lupro_01965.
- Enzyme N6-(dihydrolipoyl)lysine => Enzyme N6-(lipoyl)lysine. Enzyme N6-(dihydrolipoyl)lysine + NAD+ <=> Enzyme N6-(lipoyl)lysine + NADH + H+ (R07618, EC 1.8.1.4). Catalysed by dihydrolipoyl dehydrogenase: Lupro_03770, Lupro_10670.
- Propanoate <=> Propanoyl phosphate. ATP + Propanoate <=> ADP + Propanoyl phosphate (R01353, EC 2.7.2.1). Catalysed by acetate kinase: Lupro_01130.
- Acetyl-CoA => Malonyl-CoA. ATP + Acetyl-CoA + HCO3- <=> ADP + Orthophosphate + Malonyl-CoA (R00742, EC 6.4.1.2). Catalysed by acetyl-CoA carboxylase, biotin carboxylase subunit: Lupro_10235; acetyl-CoA carboxylase carboxyl transferase subunit alpha: Lupro_04335; acetyl-CoA carboxylase carboxyl transferase subunit beta: Lupro_11185; acetyl-CoA carboxylase biotin carboxyl carrier protein: Lupro_10230.
- Succinate <=> Succinyl-CoA. ATP + Succinate + CoA <=> ADP + Orthophosphate + Succinyl-CoA (R00405, EC 6.2.1.5). Catalysed by succinyl-CoA synthetase alpha subunit: Lupro_01685; succinyl-CoA synthetase beta subunit: sucC (Lupro_03565).
- Glycerone phosphate => Methylglyoxal. Glycerone phosphate <=> Methylglyoxal + Orthophosphate (R01016, EC 4.2.3.3). Catalysed by methylglyoxal synthase: Lupro_12670.
- Methylglyoxal => Hydroxyacetone. Methylglyoxal + NADPH + H+ <=> Hydroxyacetone + NADP+ (R02528, EC 1.1.1.-). Catalysed by NADP-dependent alcohol dehydrogenase: Lupro_07915.
